Organism: Halomonas halmophila. Proteins placed by automatic annotation (unreviewed entries).

Sub-pathway: 7,8-diaminononanoate from 8-amino-7-oxononanoate (SAM route)
Step 1 of 1: adenosylmethionine--8-amino-7-oxononanoate transaminase (EC 2.6.1.62). Genes: bioA (HHA01_07910, A0A4Y4F1W7)
  (8S)-8-amino-7-oxononanoate + S-adenosyl-L-methionine = S-adenosyl-4-methylsulfanyl-2-oxobutanoate + (7R,8S)-7,8-diammoniononanoate [RHEA:16861]

Sub-pathway: biotin from 7,8-diaminononanoate
Step 1 of 2: dethiobiotin synthase (EC 6.3.3.3). Genes: bioD (HHA01_07930, A0A4Y4EXI2)
  (7R,8S)-7,8-diammoniononanoate + CO2 + ATP = (4R,5S)-dethiobiotin + ADP + phosphate + 3 H(+) [RHEA:15805]
Step 2 of 2: biotin synthase (EC 2.8.1.6). Genes: bioB (HHA01_07970, A0A4Y4F2L5)
  (4R,5S)-dethiobiotin + (sulfur carrier)-SH + 2 reduced [2Fe-2S]-[ferredoxin] + 2 S-adenosyl-L-methionine = (sulfur carrier)-H + biotin + 2 5'-deoxyadenosine + 2 L-methionine + 2 oxidized [2Fe-2S]-[ferredoxin] [RHEA:22060]

Not placed at a step:
Member: malonyl-[acyl-carrier protein] O-methyltransferase (EC 2.1.1.197). Genes: bioC (HHA01_07940, A0A4Y4EXA6)
  malonyl-[ACP] + S-adenosyl-L-methionine = malonyl-[ACP] methyl ester + S-adenosyl-L-homocysteine [RHEA:17105]
Member: 8-amino-7-oxononanoate synthase (EC 2.3.1.47). Genes: bioF (HHA01_07960, A0A4Y4EVI0)
  6-carboxyhexanoyl-[ACP] + L-alanine + H(+) = (8S)-8-amino-7-oxononanoate + holo-[ACP] + CO2 [RHEA:42288]

Pathway: biotin biosynthesis (cofactor biosynthesis) in Halomonas halmophila.
